Brassinosteroid biosynthesis - Cucumis melo (muskmelon)
KEGG pathway cmo00905
Organism: Cucumis melo (muskmelon) (Eukaryotes > Plants > Eudicots > Cucumber family)
Projected from a reference pathway through KEGG orthologs, so not all of it need apply to this organism.
Class: Metabolism > Metabolism of terpenoids and polyketides

[Castasterone biosynthesis, plants, campesterol => castasterone (module M00371, complete in this genome)]
Step 1: Campesterol => 22alpha-Hydroxy-campesterol. Campesterol + Oxygen + [Reduced NADPH---hemoprotein reductase] <=> 22alpha-Hydroxy-campesterol + [Oxidized NADPH---hemoprotein reductase] + H2O (R07445, EC 1.14.14.178). Catalysed by steroid 22S-hydroxylase: 103494380; steroid 22S-hydroxylase: 103498124.
Step 2: 22alpha-Hydroxy-campesterol => (22S)-22-Hydroxycampest-4-en-3-one. 22alpha-Hydroxy-campesterol + [Reduced NADPH---hemoprotein reductase] + Oxygen <=> (22S)-22-Hydroxycampest-4-en-3-one + [Oxidized NADPH---hemoprotein reductase] + 2 H2O (R07446, EC 1.14.19.79). Catalysed by 3beta,22alpha-dihydroxysteroid 3-dehydrogenase: 103501437.
Step 3: (22S)-22-Hydroxycampest-4-en-3-one => 22alpha-Hydroxy-5alpha-campestan-3-one. (22S)-22-Hydroxycampest-4-en-3-one + NADPH + H+ <=> 22alpha-Hydroxy-5alpha-campestan-3-one + NADP+ (R07447, EC 1.3.1.22). Catalysed by steroid 5-alpha-reductase: 103486328.
Step 4: 22alpha-Hydroxy-5alpha-campestan-3-one => 3-Dehydro-6-deoxoteasterone. 22alpha-Hydroxy-5alpha-campestan-3-one + [Reduced NADPH---hemoprotein reductase] + Oxygen <=> 3-Dehydro-6-deoxoteasterone + [Oxidized NADPH---hemoprotein reductase] + H2O (R07791, EC 1.14.14.147). Catalysed by 3-epi-6-deoxocathasterone 23-monooxygenase: 103485087; 3-epi-6-deoxocathasterone 23-monooxygenase: 103490016, 103500734.
Step 5: 3-Dehydro-6-deoxoteasterone <=> 6-Deoxotyphasterol. Reaction R07473. No gene is listed for this step.
Step 6: 6-Deoxotyphasterol => 6-Deoxocastasterone. 6-Deoxotyphasterol + NADPH + H+ + Oxygen <=> 6-Deoxocastasterone + NADP+ + H2O (R07474, EC 1.14.-.-). Catalysed by typhasterol/6-deoxotyphasterol 2alpha-hydroxylase: 103499163, 103501983.
Step 7: 6-Deoxocastasterone => 6alpha-Hydroxycastasterone. 6-Deoxocastasterone + Oxygen + [Reduced NADPH---hemoprotein reductase] <=> 6alpha-Hydroxycastasterone + H2O + [Oxidized NADPH---hemoprotein reductase] (R07450, EC 1.14.14.179). Catalysed by brassinosteroid 6-oxygenase: 103495886, 103498545.
Step 8: 6alpha-Hydroxycastasterone => Castasterone. 6alpha-Hydroxycastasterone + Oxygen + [Reduced NADPH---hemoprotein reductase] <=> Castasterone + 2 H2O + [Oxidized NADPH---hemoprotein reductase] (R07451, EC 1.14.14.179). Catalysed by brassinosteroid 6-oxygenase: 103495886, 103498545.

[Further reactions]
  Campest-4-en-3-one => 5alpha-Campestan-3-one. Campest-4-en-3-one + NADPH + H+ <=> 5alpha-Campestan-3-one + NADP+ (R07429, EC 1.3.1.22). Catalysed by steroid 5-alpha-reductase: 103486328.
  5alpha-Campestan-3-one => 22alpha-Hydroxy-5alpha-campestan-3-one. 5alpha-Campestan-3-one + Oxygen + [Reduced NADPH---hemoprotein reductase] <=> 22alpha-Hydroxy-5alpha-campestan-3-one + [Oxidized NADPH---hemoprotein reductase] + H2O (R07453, EC 1.14.14.178). Catalysed by steroid 22S-hydroxylase: 103494380; steroid 22S-hydroxylase: 103498124.
  6-Deoxocathasterone => 6-Deoxoteasterone. 6-Deoxocathasterone + Oxygen <=> 6-Deoxoteasterone + H2O (R07448, EC 1.14.-.-). Catalysed by 3-epi-6-deoxocathasterone 23-monooxygenase: 103485087; 3-epi-6-deoxocathasterone 23-monooxygenase: 103490016, 103500734.
  3-Dehydro-6-deoxoteasterone => 3-Dehydroteasterone. 3-Dehydro-6-deoxoteasterone + 2 Oxygen + 2 [Reduced NADPH---hemoprotein reductase] <=> 3-Dehydroteasterone + 3 H2O + 2 [Oxidized NADPH---hemoprotein reductase] (R07457, EC 1.14.14.179). Catalysed by brassinosteroid 6-oxygenase: 103495886, 103498545.
  Typhasterol => Castasterone. Typhasterol + NADPH + H+ + Oxygen <=> Castasterone + NADP+ + H2O (R07470, EC 1.14.-.-). Catalysed by typhasterol/6-deoxotyphasterol 2alpha-hydroxylase: 103499163, 103501983.
  Brassinolide <=> 26-Hydroxybrassinolide (R09762, EC 1.14.-.-). Catalysed by PHYB activation tagged suppressor 1: 103497465, 103502730.
  Castasterone <=> 26-Hydroxycastasterone (R09761, EC 1.14.-.-). Catalysed by PHYB activation tagged suppressor 1: 103497465, 103502730.
  6-Deoxoteasterone => Teasterone. 6-Deoxoteasterone + 2 Oxygen + 2 [Reduced NADPH---hemoprotein reductase] <=> Teasterone + 3 H2O + 2 [Oxidized NADPH---hemoprotein reductase] (R07455, EC 1.14.14.179). Catalysed by brassinosteroid 6-oxygenase: 103495886, 103498545.
  6-Deoxoteasterone <=> 3-Dehydro-6-deoxoteasterone. 6-Deoxoteasterone + [Reduced NADPH---hemoprotein reductase] + Oxygen <=> 3-Dehydro-6-deoxoteasterone + [Oxidized NADPH---hemoprotein reductase] + 2 H2O (R12965, EC 1.14.19.79). Catalysed by 3beta,22alpha-dihydroxysteroid 3-dehydrogenase: 103501437.
  3-epi-6-Deoxocathasterone => 6-Deoxotyphasterol. 3-epi-6-Deoxocathasterone + [Reduced NADPH---hemoprotein reductase] + Oxygen <=> 6-Deoxotyphasterol + [Oxidized NADPH---hemoprotein reductase] + H2O (R07792, EC 1.14.14.147). Catalysed by 3-epi-6-deoxocathasterone 23-monooxygenase: 103485087; 3-epi-6-deoxocathasterone 23-monooxygenase: 103490016, 103500734.
  6-Deoxotyphasterol => Typhasterol. 6-Deoxotyphasterol + 2 Oxygen + 2 [Reduced NADPH---hemoprotein reductase] <=> Typhasterol + 3 H2O + 2 [Oxidized NADPH---hemoprotein reductase] (R07458, EC 1.14.14.179). Catalysed by brassinosteroid 6-oxygenase: 103495886, 103498545.
  Campestanol => 6-Deoxocathasterone. Campestanol + Oxygen + [Reduced NADPH---hemoprotein reductase] <=> 6-Deoxocathasterone + [Oxidized NADPH---hemoprotein reductase] + H2O (R07454, EC 1.14.14.178). Catalysed by steroid 22S-hydroxylase: 103494380; steroid 22S-hydroxylase: 103498124.
  6-Oxocampestanol => Cathasterone. 6-Oxocampestanol + Oxygen + NADPH <=> Cathasterone + NADP+ + H2O (R07430, EC 1.14.13.-). Catalysed by steroid 22S-hydroxylase: 103494380.
  Cathasterone => Teasterone. Cathasterone + Oxygen + Reduced acceptor <=> Teasterone + H2O + Acceptor (R07431, EC 1.14.-.-). Catalysed by 3-epi-6-deoxocathasterone 23-monooxygenase: 103485087; 3-epi-6-deoxocathasterone 23-monooxygenase: 103490016, 103500734.
  Campest-4-en-3-one => (22S)-22-Hydroxycampest-4-en-3-one. Campest-4-en-3-one + Oxygen + [Reduced NADPH---hemoprotein reductase] <=> (22S)-22-Hydroxycampest-4-en-3-one + [Oxidized NADPH---hemoprotein reductase] + H2O (R07452, EC 1.14.14.178). Catalysed by steroid 22S-hydroxylase: 103494380; steroid 22S-hydroxylase: 103498124.
  (22S)-22-Hydroxycampest-4-en-3-one => (22R,23R)-22,23-Dihydroxy-campest-4-en-3-one. (22S)-22-Hydroxycampest-4-en-3-one + [Reduced NADPH---hemoprotein reductase] + Oxygen <=> (22R,23R)-22,23-Dihydroxy-campest-4-en-3-one + [Oxidized NADPH---hemoprotein reductase] + H2O (R07787, EC 1.14.14.147). Catalysed by 3-epi-6-deoxocathasterone 23-monooxygenase: 103485087; 3-epi-6-deoxocathasterone 23-monooxygenase: 103490016, 103500734.
  22alpha-Hydroxy-campesterol => (22R,23R)-22,23-Dihydroxycampesterol. 22alpha-Hydroxy-campesterol + [Reduced NADPH---hemoprotein reductase] + Oxygen <=> (22R,23R)-22,23-Dihydroxycampesterol + [Oxidized NADPH---hemoprotein reductase] + H2O (R07786, EC 1.14.14.147). Catalysed by 3-epi-6-deoxocathasterone 23-monooxygenase: 103485087; 3-epi-6-deoxocathasterone 23-monooxygenase: 103490016, 103500734.

[Modules complete in this genome]
  Castasterone biosynthesis, plants, campesterol => castasterone (M00371)
